A pathway in Pan troglodytes.

How the pathway is wired (the order is not curated; it follows the arrows of the diagram):
1. PYY inhibits (NPY, AGRP)
2. PYY stimulates POMC
3. (NPY, AGRP) inhibits MC4R
4. (NPY, AGRP) inhibits POMC
5. MC4R leads to Homeostatic regulation of feeding
6. POMC stimulates MC4R
7. LEP inhibits (NPY, AGRP)
8. LEP stimulates POMC
9. LEP -> LEP (transcription/translation)
10. GCG inhibits (NPY, AGRP)
11. GCG stimulates POMC
12. GCG -> GLP-1 (transcription/translation)
13. GLP-1 inhibits (NPY, AGRP)
14. GLP-1 stimulates POMC
15. GHRL stimulates (NPY, AGRP)
16. GHRL -> Ghrelin (transcription/translation)
17. Ghrelin stimulates (NPY, AGRP)

Also drawn, without a connecting line: Q444192; Q164386; Satiety; Hunger; Q253246; Stomach; Adipose; Intestine

Members (8): LEP, MC4R, POMC, NPY, AGRP, GHRL, GCG, PYY

This is the pathway: Hunger and satiety
Pan troglodytes pathway, WikiPathways WP5445
This pathway was inferred from Homo sapiens pathway WP5445.gpml (WP5445_r140918) with a 81.0% conversion rate.
Classified as: enterocyte; fat cell; ghrelin system pathway; stomach neuroendocrine cell; type L enteroendocrine cell; neuron; signaling pathway; melanocortin system pathway; ghrelin secreting cell

Effect of gut hormones on brain signaling that controls food intake.  Based on Figure 1 in https://www.ncbi.nlm.nih.gov/pmc/articles/PMC9959457/.

Linked pathways: GLP-1 secretion
Diagram labels: Hypothalamus; Paraventricular nucleus (PVN); Arcuate nucleus (ARC)
Notes on components:
- Q164386: Arcuate nucleus (ARC)
- Q444192: Arcuate nucleus (ARC)
- Q253246: Arcuate nucleus (ARC)
References:
- Roh, Eon et al. (2023) Hormonal Gut-Brain Signaling for the Treatment of Obesity International Journal of Molecular Sciences. PMID 36834794